One subsystem of EMBL GEMs Ohtaekwangia koreensis DSM 25262, a genome-scale metabolic model of Ohtaekwangia koreensis DSM 25262: 3 reactions and 2 genes.
The model file names no subsystems; reactions are grouped by the subsystem or pathway that their identifiers have in BiGG, VMH, KEGG or MetaCyc, so a group may be only a fragment of its pathway.

- DCMP + H+ + H2O <-> DUMP + Ammonium in the cytosol. DCMP deaminase (EC 3.5.4.12), encoded by WP_079686417.1.
- Cytidine + ITP -> CMP + H+ + IDP in the cytosol. ITP:cytidine 5'-phosphotransferase (EC 2.7.1.48), encoded by WP_079687581.1.
- ITP + Uridine -> H+ + IDP + UMP in the cytosol. Uridine kinase (ITP:Uridine) (EC 2.7.1.48), encoded by WP_079687581.1.

Subsystem: Pyrimidine metabolism